Flagellar assembly - Helicobacter pylori 26695
KEGG pathway hpy02040
Organism: Helicobacter pylori 26695 (Prokaryotes > Bacteria > Campylobacterota > Helicobacter)
Genes are placed on KEGG's reference pathway by orthology. The organism may not use every step.
Class: Cellular Processes > Cell motility

[Genes]
- HP_1557: flagellar basal-body protein (fliE) [K02408]
- HP_0351: flagellar basal-body M-ring protein (fliF) [K02409]
- HP_0352: flagellar motor switch protein (fliG) [K02410]
- HP_0353: flagellar export protein (fliH) [K02411]
- HP_1420: flagellar export protein ATP synthase (fliI) [K02412; EC 7.4.2.8]
- HP_0906: predicted coding region HP0906 [K02414]
- HP_0809: predicted coding region HP0809 [K02415]
- HP_1031: flagellar motor switch protein (fliM) [K02416]
- HP_0584: flagellar switch protein (fliN) [K02417]
- HP_1030: fliY protein (fliY) [K02417]
- HP_1419: flagellar biosynthetic protein (fliQ) [K02420]
- HP_0173: flagellar biosynthetic protein (fliR) [K02421]
- HP_1041: flagellar biosynthesis protein (flhA) [K02400]
- HP_0770: flagellar biosynthetic protein (flhB) [K02401]
- HP_1477: predicted coding region HP1477 [K02386]
- HP_1559: flagellar basal-body rod protein (flgB) [K02387]
- HP_1558: flagellar basal-body rod protein (flgC) [K02388]
- HP_0907: hook assembly protein, flagella (flgD) [K02389]
- HP_0870: flagellar hook (flgE) [K02390]
- HP_0908: flagellar hook (flgE) [K02390]
- HP_1092: flagellar basal-body rod protein (flgG) [K02391]
- HP_1585: flagellar basal-body rod protein (flgG) [K02392]
- HP_0325: flagellar basal-body L-ring protein (flgH) [K02393]
- HP_0246: flagellar basal-body P-ring protein (flgI) [K02394]
- HP_0245: predicted coding region HP0245 [K02395]
- HP_1119: flagellar hook-associated protein 1 (HAP1) (flgK) [K02396]
- HP_0295: flagellin B homolog (fla) [K02397]
- HP_0115: flagellin B (flaB) [K02406]
- HP_0601: flagellin A (flaA) [K02406]
- HP_0752: flagellar hook-associated protein 2 (fliD) [K02407]
- HP_0753: flagellar protein (fliS) [K02422]
- HP_0815: flagellar motor rotation protein (motA) [K02556]
- HP_0816: flagellar motor rotation protein (motB) [K02557]
- HP_0940: amino acid ABC transporter, periplasmic binding protein (yckK) [K02424]
- HP_0088: RNA polymerase sigma-70 factor (rpoD) [K03086]
- HP_0714: RNA polymerase sigma-54 factor (rpoN) [K03092]
- HP_1032: alternative transcription initiation factor, sigma-F (fliA) [K02405]
